Glycerol degradation via glycerol kinase pathway in Candidozyma haemuli

Class: Polyol metabolism. Proteins placed by automatic annotation (unreviewed entries).

Other members. Genes: CXQ85_004337 (A0A2V1ASJ6)
